Organism: Caldicellulosiruptor kronotskyensis 2002. Proteins placed by automatic annotation (unreviewed entries).

Member: beta-ketoacyl-[acyl-carrier-protein] synthase III (EC 2.3.1.180); branched-chain beta-ketoacyl-[acyl-carrier-protein] synthase (EC 2.3.1.300). Genes: fabH (Calkro_1542, E4SF72)
  malonyl-[ACP] + acetyl-CoA + H(+) = 3-oxobutanoyl-[ACP] + CO2 + CoA [RHEA:12080]
  2-methylpropanoyl-CoA + malonyl-[ACP] + H(+) = 4-methyl-3-oxopentanoyl-[ACP] + CO2 + CoA [RHEA:42268]
  3-methylbutanoyl-CoA + malonyl-[ACP] + H(+) = 5-methyl-3-oxohexanoyl-[ACP] + CO2 + CoA [RHEA:42272]
  (2S)-2-methylbutanoyl-CoA + malonyl-[ACP] + H(+) = (4S)-4-methyl-3-oxohexanoyl-[ACP] + CO2 + CoA [RHEA:42276]
Member: 3-oxoacyl-[acyl-carrier-protein] reductase (EC 1.1.1.100). Genes: Calkro_1540 (E4SF70)
  a (3R)-hydroxyacyl-[ACP] + NADP(+) = a 3-oxoacyl-[ACP] + NADPH + H(+) [RHEA:17397]
Member: beta-ketoacyl-[acyl-carrier-protein] synthase I (EC 2.3.1.41); beta-ketoacyl-[acyl-carrier-protein] synthase II (EC 2.3.1.179). Genes: Calkro_1538 (E4SF68)
  a fatty acyl-[ACP] + malonyl-[ACP] + H(+) = a 3-oxoacyl-[ACP] + holo-[ACP] + CO2 [RHEA:22836]
  (9Z)-hexadecenoyl-[ACP] + malonyl-[ACP] + H(+) = 3-oxo-(11Z)-octadecenoyl-[ACP] + holo-[ACP] + CO2 [RHEA:55040]
Other members. Genes: acpP (Calkro_1539, E4SF69)

Pathway: fatty acid biosynthesis (lipid metabolism) in Caldicellulosiruptor kronotskyensis 2002.
